Organism: Medicago truncatula
Source: MapMan bin assignment (PLAZA 5.0)

Genes assigned to this bin (16):
Medtr2g079050, Medtr5g012680, Medtr5g036080, Medtr5g036083, Medtr5g036087, Medtr5g036093, Medtr5g036110, Medtr5g036270, Medtr5g036290, Medtr5g036310, Medtr5g036360, Medtr5g036365, Medtr5g036410, Medtr6g008480, Medtr8g005900, Medtr8g062770

MapMan bin: Protein homeostasis > proteolysis > metallopeptidase activities > M10-class metalloprotease (Matrixin)
Identifier: 19.4.5.3
Parent bin: Protein homeostasis > proteolysis > metallopeptidase activities
